Siroheme biosynthesis in Geosporobacter ferrireducens

Class: Porphyrin-containing compound metabolism. Proteins placed by automatic annotation (unreviewed entries).

Sub-pathway: sirohydrochlorin from precorrin-2
Step 1 of 1: precorrin-2 dehydrogenase (EC 1.3.1.76). Genes: Gferi_24280 (A0A1D8GNC8)
  precorrin-2 + NAD(+) = sirohydrochlorin + NADH + 2 H(+) [RHEA:15613]
